A KEGG organism pathway
Organism: Gimesia fumaroli (Prokaryotes > Bacteria > Planctomycetota > Gimesia)
Derived from the reference map by orthology, which does not show that the pathway is active here.

Reactions:
  3-Hydroxyanthranilate => Cinnavalininate. 2 3-Hydroxyanthranilate + 4 Oxygen <=> Cinnavalininate + 2 Superoxide + 2 Hydrogen peroxide + 2 H+ (R02670, EC 1.11.1.21, 1.11.1.6). Catalysed by catalase: katA (Enr17x_20560); catalase-peroxidase: katG (Enr17x_55120).
  Indole-3-acetaldehyde => Indole-3-acetate. Indole-3-acetaldehyde + NAD+ + H2O <=> Indole-3-acetate + NADH + H+ (R02678, EC 1.2.1.3). Catalysed by aldehyde dehydrogenase (NAD+): puuC_1 (Enr17x_32100), feaB (Enr17x_40310).
  (Indol-3-yl)acetamide => Indole-3-acetate. (Indol-3-yl)acetamide + H2O <=> Indole-3-acetate + Ammonia (R03096, EC 3.5.1.4). Catalysed by amidase: fmdA (Enr17x_32710).
  3-Indoleacetonitrile => Indole-3-acetate. 3-Indoleacetonitrile + 2 H2O <=> Indole-3-acetate + Ammonia (R03093, EC 3.5.5.1). Catalysed by nitrilase: Enr17x_49720.
  2-Oxoadipate => Glutaryl-CoA. 2-Oxoadipate + CoA + NAD+ <=> Glutaryl-CoA + CO2 + NADH + H+ (R01933, EC 1.2.1.-). Catalysed by dihydrolipoyl dehydrogenase: lpdA (Enr17x_36610), lpd (Enr17x_45550); 2-oxoglutarate dehydrogenase E2 component (dihydrolipoamide succinyltransferase): sucB (Enr17x_45540).
  Acetoacetyl-CoA => Acetyl-CoA. 2 Acetyl-CoA <=> CoA + Acetoacetyl-CoA (R00238, EC 2.3.1.9). Catalysed by acetyl-CoA C-acetyltransferase: Enr17x_36970.
  5-Hydroxyindoleacetaldehyde => 5-Hydroxyindoleacetate. 5-Hydroxyindoleacetaldehyde + NAD+ + H2O <=> 5-Hydroxyindoleacetate + H+ + NADH (R04903, EC 1.2.1.3). Catalysed by aldehyde dehydrogenase (NAD+): puuC_1, feaB.

Name of this pathway: Tryptophan metabolism - Gimesia fumaroli
KEGG pathway gfm00380
Class: Metabolism > Amino acid metabolism
